superpathway of geranylgeranyl diphosphate biosynthesis II (via MEP)

Organism: Solanum tuberosum
Source: PotatoCyc table of 20230103 (computationally predicted pathway/genome database)

Reaction steps:
[trans, trans-farnesyl diphosphate biosynthesis]
1. prenyl diphosphate + 3-methylbut-3-en-1-yl diphosphate => geranyl diphosphate + diphosphate (EC 2.5.1.1; GPPSYN-RXN)
   enzyme: geranyl diphosphate synthase, encoded by Soltu.DM.06G032230, Soltu.DM.07G026340, Soltu.DM.08G008480, Soltu.DM.09G004370, Soltu.DM.10G000970, Soltu.DM.12G000250, Soltu.DM.12G000270
2. geranyl diphosphate + 3-methylbut-3-en-1-yl diphosphate => (2E,6E)-farnesyl diphosphate + diphosphate (EC 2.5.1.10; FPPSYN-RXN)
   enzyme: farnesyl diphosphate synthase, encoded by Soltu.DM.09G004370, Soltu.DM.10G000910, Soltu.DM.10G000970, Soltu.DM.10G000980, Soltu.DM.12G021020
[geranylgeranyl diphosphate biosynthesis]
3. (2E,6E)-farnesyl diphosphate + 3-methylbut-3-en-1-yl diphosphate => geranylgeranyl diphosphate + diphosphate (EC 2.5.1.29; FARNESYLTRANSTRANSFERASE-RXN)
   enzyme: geranylgeranyl diphosphate synthase, encoded by Soltu.DM.02G025550, Soltu.DM.02G025560, Soltu.DM.02G025570, Soltu.DM.04G034910, Soltu.DM.07G023140, Soltu.DM.09G004370, Soltu.DM.11G002350
[methylerythritol phosphate pathway I]
4. H+ + pyruvate + D-glyceraldehyde 3-phosphate => 1-deoxy-D-xylulose 5-phosphate + CO2 (EC 2.2.1.7; DXS-RXN)
   enzyme: 1-deoxy-D-xylulose-5-phosphate synthase, encoded by Soltu.DM.01G022910, Soltu.DM.08G015440, Soltu.DM.11G002770
5. 1-deoxy-D-xylulose 5-phosphate + NADPH + H+ => 2-C-methyl-D-erythritol 4-phosphate + NADP+ (EC 1.1.1.267; DXPREDISOM-RXN)
   enzyme: 1-deoxy-D-xylulose 5-phosphate reductoisomerase, encoded by Soltu.DM.01G016770, Soltu.DM.03G028320
6. H+ + 2-C-methyl-D-erythritol 4-phosphate + CTP => 4-(cytidine 5'-diphospho)-2-C-methyl-D-erythritol + diphosphate (EC 2.7.7.60; 2.7.7.60-RXN)
   enzyme: 2-C-methyl-D-erythritol 4-phosphate cytidylyltransferase, encoded by Soltu.DM.01G041630
7. 4-(cytidine 5'-diphospho)-2-C-methyl-D-erythritol + ATP => H+ + 2-phospho-4-(cytidine 5'-diphospho)-2-C-methyl-D-erythritol + ADP (EC 2.7.1.148; 2.7.1.148-RXN)
   enzyme: 4-(cytidine 5'-diphospho)-2-C-methyl-D-erythritol kinase, encoded by Soltu.DM.01G005900
8. 2-phospho-4-(cytidine 5'-diphospho)-2-C-methyl-D-erythritol => 2-C-methyl-D-erythritol-2,4-cyclodiphosphate + CMP (EC 4.6.1.12; RXN0-302)
   enzyme: 2-C-methyl-D-erythritol 2,4-cyclodiphosphate synthase, encoded by Soltu.DM.08G028310
9. 2-C-methyl-D-erythritol-2,4-cyclodiphosphate + a reduced flavodoxin => (E)-4-hydroxy-3-methylbut-2-en-1-yl diphosphate + an oxidized flavodoxin + H2O + H+ (EC 1.17.7.3; RXN-15878)
   no enzyme is linked to this step in the database
10. (E)-4-hydroxy-3-methylbut-2-en-1-yl diphosphate + 2 reduced ferredoxin [iron-sulfur] cluster + 2 H+ => 3-methylbut-3-en-1-yl diphosphate + 2 oxidized ferredoxin [iron-sulfur] cluster + H2O (EC 1.17.7.4; ISPH2-RXN)
   enzyme: isopentenyl-diphosphate:NAD(P)+ oxidoreductase, encoded by Soltu.DM.01G048930
11. 3-methylbut-3-en-1-yl diphosphate <=> prenyl diphosphate (EC 5.3.3.2; IPPISOM-RXN)
   enzyme: isopentenyl-diphosphate Δ-isomerase, encoded by Soltu.DM.04G021110, Soltu.DM.05G026460, Soltu.DM.08G020250
12. (E)-4-hydroxy-3-methylbut-2-en-1-yl diphosphate + 2 reduced ferredoxin [iron-sulfur] cluster + 2 H+ => prenyl diphosphate + 2 oxidized ferredoxin [iron-sulfur] cluster + H2O (EC 1.17.7.4; RXN0-884)
   enzyme: dimethylallyl-diphosphate:NAD(P)+ oxidoreductase, encoded by Soltu.DM.01G048930
   follows step 9

Genes (28): Soltu.DM.06G032230, Soltu.DM.07G026340, Soltu.DM.08G008480, Soltu.DM.09G004370, Soltu.DM.10G000970, Soltu.DM.12G000250, Soltu.DM.12G000270, Soltu.DM.10G000910, Soltu.DM.10G000980, Soltu.DM.12G021020, Soltu.DM.02G025550, Soltu.DM.02G025560, Soltu.DM.02G025570, Soltu.DM.04G034910, Soltu.DM.07G023140, Soltu.DM.11G002350, Soltu.DM.01G022910, Soltu.DM.08G015440, Soltu.DM.11G002770, Soltu.DM.01G016770, Soltu.DM.03G028320, Soltu.DM.01G041630, Soltu.DM.01G005900, Soltu.DM.08G028310, Soltu.DM.01G048930, Soltu.DM.04G021110, Soltu.DM.05G026460, Soltu.DM.08G020250

Identifier: PWY-5121
Synonyms: GGPP biosynthesis II (plastidic)
Pathway class: Diterpenoid Biosynthesis; Geranylgeranyl Diphosphate Biosynthesis
Sub-pathways: geranylgeranyl diphosphate biosynthesis; trans, trans-farnesyl diphosphate biosynthesis; methylerythritol phosphate pathway I
Evidence in the reference record: computational

Summary (from the reference record of this pathway):
Geranylgeranyl diphosphate (also known as geranylgeranyl pyrophosphate, or GGPP) is a crucial compound involved in the biosynthesis of a number of classes of metabolites and geranylgeranyl diphosphate is also used in posttranslational modifications of proteins (geranylgeranylation) which is important for membrane adhesion as well as the function of some proteins [PMID 11500541, 16183844]. In Arabidopsis, GGPP can be made in the cytosol, via mevalonate (shown in superpathway of geranylgeranyldiphosphate biosynthesis I (via mevalonate)) or in the plastid, via MEP, (depicted in this pathway). The GGPP made in these different locations has different fates. In plants, cytosolic GGPP is mainly used in the geranylgeranylation of proteins [PMID 12427975]. The GGPP synthesized in the plastids is an intermediate in the biosynthesis of essentail compounds such as chlorophylls, carotenoids, tocopherols, plastoquinones, and gibberellins [PMID 12427975], as well as a variety of secondary metabolites. GGPP may be synthesized from (2E,6E)-farnesyl diphosphate either by dedicated enzymes, such as the farnesyltranstransferase of Saccharomyces cerevisiae S288C, or by the action of polyprenyl transferases such as the solanesyl diphosphate synthase from Rhodobacter capsulatus or octaprenyl diphosphate synthase from Escherichia coli K12. It should be noted that the building blocks for (2E,6E)-farnesyl diphosphate are synthesized in different organisms by different pathways. While most eukaryotes and some bacteria use the mevalonate pathway I, most bacteria, as well as green algae utilize the methylerythritol phosphate pathway I (as described in the two superpathways superpathway of geranylgeranyldiphosphate biosynthesis I (via mevalonate) and superpathway of geranylgeranyl diphosphate biosynthesis II (via MEP)).
